Sulfur relay system - Geobacillus zalihae
KEGG pathway gza04122
Organism: Geobacillus zalihae (Prokaryotes > Bacteria > Bacilli > Geobacillus)
Projected from a reference pathway through KEGG orthologs, so not all of it need apply to this organism.
Class: Genetic Information Processing > Folding, sorting and degradation

[Interactions and regulation (reference wiring, genes placed by orthology)]
* IC807_08960 [iscS]/IC807_09150 [iscS]/IC807_10165 [iscS] activates IC807_03830 [TST].
* IC807_08960 [iscS]/IC807_09150 [iscS]/IC807_10165 [iscS] activates IC807_06385 [tusA]/IC807_17395 [tusA].
* moaD activates IC807_17550 [MOCS2B].
* IC807_08960 [iscS]/IC807_09150 [iscS]/IC807_10165 [iscS] activates thiI.
* thiI binds IC807_16685 [thiF].
* thiS activates IC807_16685 [thiF].

[Genes]
* IC807_08960: cysteine desulfurase [K04487; EC 2.8.1.7]
* IC807_09150: IscS subfamily cysteine desulfurase [K04487; EC 2.8.1.7]
* IC807_10165: cysteine desulfurase [K04487; EC 2.8.1.7]
* IC807_03830: sulfurtransferase [K01011; EC 2.8.1.1, 2.8.1.2]
* IC807_06385: sulfurtransferase TusA family protein [K04085; EC 2.8.1.-]
* IC807_17395: DUF2249 domain-containing protein [K04085; EC 2.8.1.-]
* mnmA (IC807_08955): tRNA 2-thiouridine(34) synthase MnmA [K00566; EC 2.8.1.13]
* IC807_17550: molybdenum cofactor biosynthesis protein MoaE [K03635; EC 2.8.1.12]
* moaA (IC807_17530): GTP 3',8-cyclase MoaA [K03639; EC 4.1.99.22]
* moaD (IC807_17555): molybdopterin converting factor subunit 1 [K03636]
* moaC (IC807_14850): cyclic pyranopterin monophosphate synthase MoaC [K03637; EC 4.6.1.17]
* IC807_10015: molybdenum cofactor biosynthesis protein MoaB [K03638; EC 2.7.7.75]
* thiI (IC807_10160): tRNA 4-thiouridine(8) synthase ThiI [K03151; EC 2.8.1.4]
* thiS (IC807_16675): thiamine biosynthesis protein ThiS [K03154]
* IC807_16685: thiazole biosynthesis adenylyltransferase ThiF [K03148; EC 2.7.7.73]
